Organism: Durio zibethinus
Source: MapMan bin assignment (PLAZA 5.0)

Genes assigned to this bin (5):
Duzib084G0232, Duzib205G0319, Duzib248G0972, Duzib251G0811, Duzib268G0027

MapMan bin: Cell wall organisation > pectin > modification and degradation > polygalacturonase activities > non-catalytic polygalacturonase regulator
Identifier: 21.3.5.1.4
Parent bin: Cell wall organisation > pectin > modification and degradation > polygalacturonase activities
